Methylglyoxal degradation in Xenorhabdus ishibashii

Class: Secondary metabolite metabolism. Proteins placed by automatic annotation (unreviewed entries).

Sub-pathway: (R)-lactate from methylglyoxal
Step 1 of 2: lactoylglutathione lyase (EC 4.4.1.5). Genes: Xish_03551 (A0A2D0KAK4)
  (R)-S-lactoylglutathione = methylglyoxal + glutathione [RHEA:19069]
Step 2 of 2: hydroxyacylglutathione hydrolase (EC 3.1.2.6). Genes: gloB (Xish_02521, A0A2D0KIM7)
  an S-(2-hydroxyacyl)glutathione + H2O = a 2-hydroxy carboxylate + glutathione + H(+) [RHEA:21864]
